One subsystem of EMBL GEMs Bacillus anthracis str Sterne, a genome-scale metabolic model of Bacillus anthracis str Sterne: 3 reactions and 5 genes.
The model file names no subsystems; reactions are grouped by the subsystem or pathway that their identifiers have in BiGG, VMH, KEGG or MetaCyc, so a group may be only a fragment of its pathway.

- Fumarate + Menaquinol 6 → Succinate + Menaquinone 6 in the cytosol. FRD5 (EC 1.3.99.1), no gene assigned.
- 2-Oxoglutarate + CoA + H+ + Oxidized ferredoxin → CO2 + Succinyl-CoA + Reduced ferredoxin in the cytosol. 2-oxoglutarate synthase (rev) (EC 1.2.7.3), encoded by YP_029875.1 and YP_029876.1.
- ATP + Bicarbonate + Pyruvate → ADP + H+ + Oxaloacetate + Phosphate in the cytosol. Pyruvate carboxylase (EC 6.4.1.1), encoded by YP_028632.1 or YP_030109.1 or (YP_028631.1 and YP_028632.1).

Genes: YP_029875.1, YP_029876.1, YP_028632.1, YP_030109.1, YP_028631.1

Subsystem: TCA cycle